D-glycero-D-manno-heptose 7-phosphate biosynthesis in Pseudodesulfovibrio hydrargyri

Class: Carbohydrate biosynthesis. Proteins placed by automatic annotation (unreviewed entries).

Sub-pathway: D-glycero-alpha-D-manno-heptose 7-phosphate and D-glycero-beta-D-manno-heptose 7-phosphate from sedoheptulose 7-phosphate
Step 1 of 1: D-sedoheptulose-7-phosphate isomerase (EC 5.3.1.28). Genes: gmhA (BerOc1_03010, A0A1J5NH94)
  2 D-sedoheptulose 7-phosphate = D-glycero-alpha-D-manno-heptose 7-phosphate + D-glycero-beta-D-manno-heptose 7-phosphate [RHEA:27489]
